Pentose phosphate pathway in Hominimerdicola alba 8

Class: Carbohydrate degradation. Proteins placed by automatic annotation (unreviewed entries).

Sub-pathway: D-glyceraldehyde 3-phosphate and beta-D-fructose 6-phosphate from D-ribose 5-phosphate and D-xylulose 5-phosphate (non-oxidative stage)
Step 2 of 3: transaldolase (EC 2.2.1.2). Genes: fsa (CUS_5262, E9SFJ6)
  D-sedoheptulose 7-phosphate + D-glyceraldehyde 3-phosphate = D-erythrose 4-phosphate + beta-D-fructose 6-phosphate [RHEA:17053]
